Organism: Candidatus Electrothrix marina. Proteins placed by automatic annotation (unreviewed entries).

Sub-pathway: L-isoleucine from 2-oxobutanoate
Step 1 of 4: acetolactate synthase (EC 2.2.1.6). Genes: VU01_10647 (A0A444JFM0)
  2 pyruvate + H(+) = (2S)-2-acetolactate + CO2 [RHEA:25249]
Step 4 of 4: branched-chain-amino-acid transaminase (EC 2.6.1.42). Genes: VU01_11244 (A0A444JEJ8)
  L-isoleucine + 2-oxoglutarate = (S)-3-methyl-2-oxopentanoate + L-glutamate [RHEA:24801]
  L-valine + 2-oxoglutarate = 3-methyl-2-oxobutanoate + L-glutamate [RHEA:24813]
  L-leucine + 2-oxoglutarate = 4-methyl-2-oxopentanoate + L-glutamate [RHEA:18321]

Pathway: L-isoleucine biosynthesis (amino-acid biosynthesis) in Candidatus Electrothrix marina.
